Vitamin B6 metabolism in Aeromonas bestiarum
Subsystem of Aeromonas_bestiarum_S14_bc14_testmultiplegenomes (TheMEMOLab/SalmonMicrobialGenomeAtlas_SMGA), a genome-scale metabolic model of Aeromonas bestiarum. It holds 14 reactions and 11 genes.

1. Erythrose 4-phosphate dehydrogenase, EC 1.2.1.72
   D-Erythrose 4-phosphate + Water + Nicotinamide adenine dinucleotide <-> 4-Phospho-D-erythronate + 2 proton + Nicotinamide adenine dinucleotide - reduced  (cytosol)
   Genes: Aeromonas_bestiarum_S14_bc14__testmultiplegenomes.RAST.CDS.1315

2. Erythronate 4-phosphate (4per) dehydrogenase, EC 1.1.1.290
   4-Phospho-D-erythronate + Nicotinamide adenine dinucleotide <-> proton + Nicotinamide adenine dinucleotide - reduced + 2-Oxo-3-hydroxy-4-phosphobutanoate  (cytosol)
   Genes: Aeromonas_bestiarum_S14_bc14__testmultiplegenomes.RAST.CDS.3342

3. O-Phospho-4-hydroxy-L-threonine:2-oxoglutarate aminotransferase, EC 2.6.1.52
   L-glutamate + 2-Oxo-3-hydroxy-4-phosphobutanoate <-> 2-Oxoglutarate + O-Phospho-4-hydroxy-L-threonine  (cytosol)
   Genes: Aeromonas_bestiarum_S14_bc14__testmultiplegenomes.RAST.CDS.2597

4. 4-Hydroxy-L-threonine synthase, EC 4.2.3, 4.2.3.1
   Water + O-Phospho-4-hydroxy-L-threonine -> 4-Hydroxy-L-threonine + hydrogenphosphate  (cytosol)
   Genes: Aeromonas_bestiarum_S14_bc14__testmultiplegenomes.RAST.CDS.3747

5. NAD-dependent threonine 4-phosphate dehydrogenase
   Nicotinamide adenine dinucleotide + O-Phospho-4-hydroxy-L-threonine <-> 2-Amino-3-oxo-4-phosphonooxybutyrate + proton + Nicotinamide adenine dinucleotide - reduced  (cytosol)
   Genes: Aeromonas_bestiarum_S14_bc14__testmultiplegenomes.RAST.CDS.1482

6. 4-(phosphonooxy)threonine:NAD oxidoreductase
   Nicotinamide adenine dinucleotide + O-Phospho-4-hydroxy-L-threonine <-> 3-Amino-2-oxopropyl phosphate + Carbon dioxide + Nicotinamide adenine dinucleotide - reduced  (cytosol)
   Genes: Aeromonas_bestiarum_S14_bc14__testmultiplegenomes.RAST.CDS.1482

7. pyridoxine 5-phosphate synthase
   3-Amino-2-oxopropyl phosphate + 1-deoxy-D-xylulose 5-phosphate -> 2 Water + proton + Pyridoxine 5-phosphate + hydrogenphosphate  (cytosol)
   Genes: Aeromonas_bestiarum_S14_bc14__testmultiplegenomes.RAST.CDS.1338

8. Pyridoxine 5-Phosphate Oxidase
   O2 + Pyridoxine 5-phosphate -> Hydrogen peroxide + Pyridoxal 5-phosphate  (cytosol)
   Genes: Aeromonas_bestiarum_S14_bc14__testmultiplegenomes.RAST.CDS.2021

9. Pyridoxal 5-Phosphate Phosphatase, EC 3.1.3.74
   Water + Pyridoxal 5-phosphate -> hydrogenphosphate + Pyridoxal  (cytosol)
   Genes: Aeromonas_bestiarum_S14_bc14__testmultiplegenomes.RAST.CDS.3313 or Aeromonas_bestiarum_S14_bc14__testmultiplegenomes.RAST.CDS.608

10. Pyridoxal Kinase, EC 2.7.1.35
   ATP + Pyridoxal -> ADP + proton + Pyridoxal 5-phosphate  (cytosol)
   Genes: Aeromonas_bestiarum_S14_bc14__testmultiplegenomes.RAST.CDS.3004 or Aeromonas_bestiarum_S14_bc14__testmultiplegenomes.RAST.CDS.1780

11. pyridoxine 5-phosphate oxidase (anaerboic
   Nicotinamide adenine dinucleotide + Pyridoxine 5-phosphate -> proton + Nicotinamide adenine dinucleotide - reduced + Pyridoxal 5-phosphate  (cytosol)

12. Pyridoxamine Kinase, EC 2.7.1.35
   ATP + Pyridoxamine -> ADP + proton + Pyridoxamine 5-phosphate  (cytosol)
   Genes: Aeromonas_bestiarum_S14_bc14__testmultiplegenomes.RAST.CDS.1780 or Aeromonas_bestiarum_S14_bc14__testmultiplegenomes.RAST.CDS.3004

13. Pyridoxamine 5-Phosphate Oxidase
   Water + O2 + Pyridoxamine 5-phosphate -> Hydrogen peroxide + Ammonium + Pyridoxal 5-phosphate  (cytosol)
   Genes: Aeromonas_bestiarum_S14_bc14__testmultiplegenomes.RAST.CDS.2021

14. Pyridoxine Kinase, EC 2.7.1.35
   ATP + Pyridoxine -> ADP + proton + Pyridoxine 5-phosphate  (cytosol)
   Genes: Aeromonas_bestiarum_S14_bc14__testmultiplegenomes.RAST.CDS.3004 or Aeromonas_bestiarum_S14_bc14__testmultiplegenomes.RAST.CDS.1780